One subsystem of EMBL GEMs Draconibacterium orientale FH5, a genome-scale metabolic model of Draconibacterium orientale FH5: 10 reactions and 12 genes.
The model file names no subsystems; reactions are grouped by the subsystem or pathway that their identifiers have in BiGG, VMH, KEGG or MetaCyc, so a group may be only a fragment of its pathway.

- NADP+ + D-Serine ⇌ 2-Aminomalonate semialdehyde + H+ + NADPH in the cytosol. D-serine dehydrogenase, no gene assigned.
- NADP+ + L-Serine ⇌ 2-Aminomalonate semialdehyde + H+ + NADPH in the cytosol. L-serine dehydrogenase (EC 1.1.1.276), encoded by BMW53_RS06970 [WP_038556986_1].
- ATP + (R)-Glycerate → D-Glycerate 2-phosphate + ADP + H+ in the cytosol. Glycerate kinase (EC 2.7.1.31), encoded by BMW53_RS00615 [WP_038561465_1].
- 3-Phospho-D-glycerate + NAD+ → 3-Phosphohydroxypyruvate + H+ + NADH in the cytosol. Phosphoglycerate dehydrogenase (EC 1.1.1.95), encoded by BMW53_RS04260 [WP_038558676_1] or BMW53_RS03875 [WP_038558899_1].
- 3-Phosphohydroxypyruvate + L-Glutamate → 2-Oxoglutarate + O-Phospho-L-serine in the cytosol. Phosphoserine transaminase (EC 2.6.1.52), encoded by serC [WP_038558672_1].
- H2O + O-Phospho-L-serine → Phosphate + L-Serine in the cytosol. Phosphoserine phosphatase (L-serine) (EC 3.1.3.3), encoded by BMW53_RS15785 [WP_038562791_1].
- L-Serine + 5,6,7,8-Tetrahydrofolate ⇌ Glycine + H2O + 5,10-Methylenetetrahydrofolate in the cytosol. Glycine hydroxymethyltransferase, reversible (EC 2.1.2.1), encoded by glyA [WP_038560171_1].
- Acetyl-CoA + Glycine ⇌ L-2-Amino-3-oxobutanoate + CoA in the cytosol. Glycine C-acetyltransferase (EC 2.3.1.37), encoded by BMW53_RS00845 [WP_038561331_1] or kbl [WP_038564330_1].
- L-Serine → Ammonium + Pyruvate in the cytosol. L-serine deaminase (EC 4.3.1.19), encoded by tnaA [WP_038557515_1] or BMW53_RS11905 [WP_038562246_1].
- NAD+ + L-Threonine → L-2-Amino-3-oxobutanoate + H+ + NADH in the cytosol. L-threonine dehydrogenase (EC 1.1.1.103), encoded by tdh [WP_038557293_1].

Subsystem: Glycine and Serine Metabolism